Antifolate resistance - Macaca nemestrina (pig-tailed macaque)
KEGG pathway mni01523
Organism: Macaca nemestrina (pig-tailed macaque) (Eukaryotes > Animals > Mammals > Primates)
Projected from a reference pathway through KEGG orthologs, so not all of it need apply to this organism.
Class: Human Diseases > Drug resistance: antineoplastic

[Interactions and regulation (reference wiring, genes placed by orthology)]
* BGC 945 inhibits TYMS.
* Plevitrexed (INN) inhibits TYMS.
* Talotrexin ammonium (USAN) inhibits DHFR/DHFR2.
* Trimetrexate (USAN/INN) inhibits DHFR/DHFR2.
* CHUK/IKBKB/105471007 [IKBKG] indirectly activates NFKB1/RELA.
* NFKB1/RELA induces expression of TNF, IL1B and IL6.

[Genes]
* DHFR (105475065): dihydrofolate reductase isoform X4 [K00287; EC 1.5.1.3]
* DHFR2 (105477422): LOW QUALITY PROTEIN: dihydrofolate reductase 2, mitochondrial [K00287; EC 1.5.1.3]
* MTR (105474621): methionine synthase isoform X1 [K00548; EC 2.1.1.13]
* TYMS (105464663): thymidylate synthase [K00560; EC 2.1.1.45]
* SHMT2 (105474108): serine hydroxymethyltransferase, mitochondrial isoform X1 [K00600; EC 2.1.2.1]
* SHMT1 (105491103): serine hydroxymethyltransferase, cytosolic [K00600; EC 2.1.2.1]
* ATIC (105481165): bifunctional purine biosynthesis protein PURH [K00602; EC 2.1.2.3, 3.5.4.10]
* GGH (105482218): gamma-glutamyl hydrolase [K01307; EC 3.4.19.9]
* FPGS (105463958): folylpolyglutamate synthase, mitochondrial isoform X1 [K01930; EC 6.3.2.17]
* NFKB1 (105486337): nuclear factor NF-kappa-B p105 subunit isoform X3 [K02580]
* TNF (105497642): tumor necrosis factor isoform X2 [K03156]
* CHUK (105478402): inhibitor of nuclear factor kappa-B kinase subunit alpha isoform X1 [K04467; EC 2.7.11.10]
* IL1B (105471787): interleukin-1 beta [K04519]
* RELA (105469585): transcription factor p65 isoform X1 [K04735]
* IL6 (105475680): interleukin-6 isoform X1 [K05405]
* ABCC1 (105467719): LOW QUALITY PROTEIN: multidrug resistance-associated protein 1 [K05665; EC 7.6.2.3]
* ABCC2 (105478408): canalicular multispecific organic anion transporter 1 [K05666]
* ABCC3 (105472391): canalicular multispecific organic anion transporter 2 [K05667]
* ABCC5 (105480601): LOW QUALITY PROTEIN: multidrug resistance-associated protein 5 [K05668]
* ABCC4 (105477329): multidrug resistance-associated protein 4 isoform X1 [K05673]
* ABCG2 (105479643): ATP-binding cassette sub-family G member 2 [K05681]
* IKBKB (105476527): inhibitor of nuclear factor kappa-B kinase subunit beta isoform X1 [K07209; EC 2.7.11.10]
* 105471007: LOW QUALITY PROTEIN: NF-kappa-B essential modulator-like [K07210]
* GART (105472697): trifunctional purine biosynthetic protein adenosine-3 [K11787; EC 6.3.4.13, 2.1.2.2, 6.3.3.1]
* FOLR3 (105468694): folate receptor gamma [K13649]
* FOLR1 (105468697): folate receptor alpha [K13649]
* FOLR2 (105468698): folate receptor beta [K13649]
* SLC19A1 (105472494): folate transporter 1 isoform X1 [K14609]
* SLC46A1 (105476117): proton-coupled folate transporter isoform X1 [K14613]
* MTHFR (105473166): methylenetetrahydrofolate reductase isoform X1 [K25004; EC 1.5.1.53]
